Pyruvate oxidation in Christensenella minuta DSM 22607

Genome GCF_003628755.1 (Clostridia); 7 of 10 orthologous groups present.

- AcoB, Pyruvate/2-oxoglutarate/acetoin dehydrogenase complex, dehydrogenase (E1) component, beta subunit (COG0022; EC 1.2.4.1): B1H56_RS00490 (WP_066523318.1, 330 aa), B1H56_RS05695 (WP_066517949.1, 325 aa), B1H56_RS07350 (WP_066522897.1, 823 aa), B1H56_RS13750 (WP_066522822.1, 821 aa)
- AceF, Pyruvate/2-oxoglutarate dehydrogenase complex, dihydrolipoamide acyltransferase (E2) component (COG0508; EC 2.3.1.12): B1H56_RS00495 (WP_162938940.1, 513 aa), B1H56_RS07360 (WP_121418983.1, 420 aa), B1H56_RS13760 (WP_066522826.1, 413 aa)
- PorA, Pyruvate:ferredoxin oxidoreductase or related 2-oxoacid:ferredoxin oxidoreductase, alpha subunit (COG0674; EC 1.2.7.1): B1H56_RS01340 (WP_066520197.1, 353 aa), B1H56_RS09310 (WP_066523246.1, 1167 aa)
- PorB, Pyruvate:ferredoxin oxidoreductase or related 2-oxoacid:ferredoxin oxidoreductase, beta subunit (COG1013; EC 1.2.7.1): B1H56_RS01345 (WP_066520200.1, 245 aa), B1H56_RS09310 (WP_066523246.1, 1167 aa)
- PorG, Pyruvate:ferredoxin oxidoreductase or related 2-oxoacid:ferredoxin oxidoreductase, gamma subunit (COG1014; EC 1.2.7.1): B1H56_RS01350 (WP_066520203.1, 178 aa), B1H56_RS03305 (WP_066519047.1, 192 aa), B1H56_RS08150 (WP_066521671.1, 200 aa), B1H56_RS09310 (WP_066523246.1, 1167 aa)
- AcoA, TPP-dependent pyruvate or acetoin dehydrogenase subunit alpha (COG1071; EC 1.2.4.1): B1H56_RS00485 (WP_066740028.1, 348 aa), B1H56_RS05700 (WP_066517947.1, 323 aa), B1H56_RS07350 (WP_066522897.1, 823 aa), B1H56_RS13750 (WP_066522822.1, 821 aa)
- PflD, Pyruvate-formate lyase (COG1882; EC 2.3.1.54): B1H56_RS09800 (WP_066522597.1, 754 aa), B1H56_RS12325 (WP_066520975.1, 797 aa)
Not found in this genome: PorD (COG1144), AceE (COG2609), PDC1 (COG3961)
